Carbapenem biosynthesis - Uruburuella testudinis
KEGG pathway ute00332
Organism: Uruburuella testudinis (Prokaryotes > Bacteria > Betaproteobacteria > Uruburuella)
Genes are placed on KEGG's reference pathway by orthology. The organism may not use every step.
Only part of this genome's gene assignments is listed here.
Class: Metabolism > Biosynthesis of other secondary metabolites

Reactions
- L-Glutamate => L-Glutamyl 5-phosphate. ATP + L-Glutamate <=> ADP + L-Glutamyl 5-phosphate (R00239, EC 2.7.2.11). Catalysed by glutamate 5-kinase: proB (LVJ83_01170).
- L-Glutamyl 5-phosphate => L-Glutamate 5-semialdehyde. L-Glutamate 5-semialdehyde + Orthophosphate + NADP+ <=> L-Glutamyl 5-phosphate + NADPH + H+ (R03313, EC 1.2.1.41). Catalysed by glutamate-5-semialdehyde dehydrogenase: LVJ83_02890.
